Nitrate reduction (assimilation) in Hydrogenovibrio crunogenus

Class: Nitrogen metabolism. Proteins placed by automatic annotation (unreviewed entries).

Other members. Genes: nasD_2 (GHNINEIG_01228, A0A4V1C8V1)
